One subsystem of Path2Models BMID000000140805, a genome-scale metabolic model of Serratia proteamaculans (strain 568): 21 reactions and 34 genes.
The model assigns no subsystems; reactions are grouped by the KEGG pathway of their KEGG reaction, so a group may be only a fragment of its pathway. Arrows are two-way because the pipeline did not curate directions.

reaction | equation | compartment | EC | gene rule | PMID
D-Ribulose-5-phosphate 3-epimerase | D-xylulose 5-phosphate(2-) ⇌ D-ribulose 5-phosphate(2-) | intracellular | 5.1.3.1 | Spro_4601 or MetaCyc_GI55_2726_MONOMER or MetaCyc_GI55_4694_MONOMER | -
ATP:D-ribulose 5-phosphotransferase | H(+) + D-ribulose 5-phosphate(2-) + ADP ⇌ ATP + D-Ribulose | intracellular | 2.7.1.16, 2.7.1.47 | Spro_2244 | -
3-dehydro-L-gulonate-6-phosphate carboxy-lyase | H(+) + 3-dehydro-L-gulonate 6-phosphate ⇌ L-xylulose 5-phosphate(2-) + CO(2) | intracellular | 4.1.1.85 | Spro_3937 or MetaCyc_GI55_4021_MONOMER | -
L-ribulose-5-phosphate 3-epimerase | L-xylulose 5-phosphate(2-) ⇌ L-ribulose 5-phosphate(2-) | intracellular | 5.-.-.-, 5.1.3.1, 5.1.3.22 | Spro_3938 or MetaCyc_GI55_4022_MONOMER | -
ATP:L-ribulose 5-phosphotransferase | H(+) + ADP + L-ribulose 5-phosphate(2-) ⇌ L-Ribulose + ATP | intracellular | 2.7.1.16 | Spro_2244 | -
L-Arabinose aldose-ketose-isomerase | L-arabinopyranose ⇌ L-Ribulose | intracellular | 5.3.1.4 | Spro_2243 | -
L-ribulose-5-phosphate 4-epimerase | D-xylulose 5-phosphate(2-) ⇌ L-ribulose 5-phosphate(2-) | intracellular | 5.1.3.4 | Spro_2644 or Spro_3939 or MetaCyc_GI55_2703_MONOMER or MetaCyc_GI55_4023_MONOMER | -
ATP:L-xylulose 5-phosphotransferase | H(+) + L-xylulose 5-phosphate(2-) + ADP ⇌ ATP + L-Xylulose | intracellular | 2.7.1.53 | Spro_3936 | -
ATP:3-dehydro-L-gulonate 6-phosphotransferase | H(+) + 3-dehydro-L-gulonate 6-phosphate + ADP ⇌ ATP + 3-dehydro-L-gulonate | intracellular | 2.7.1.53 | Spro_3936 or MetaCyc_GI55_4020_MONOMER | -
3-Dehydro-L-gulonate:NAD+ 2-oxidoreductase | H(+) + NADH(2-) + 2,3-diketogulonate ⇌ 3-dehydro-L-gulonate + NAD(+) | intracellular | 1.1.1.130 | Spro_3933 or MetaCyc_GI55_4017_MONOMER | -
3-Dehydro-L-gulonate:NADP+ 2-oxidoreductase | H(+) + NADPH + 2,3-diketogulonate ⇌ NADP(+) + 3-dehydro-L-gulonate | intracellular | 1.1.1.130 | Spro_3933 | -
2,5-dioxopentanoate:NADP+ 5-oxidoreductase | H2O + NADP(+) + 2,5-dioxopentanoate ⇌ 2 H(+) + 2-oxoglutarate + NADPH | intracellular | 1.2.1.-, 1.2.1.26, 1.2.1.3 | Spro_2410 | -
UDP-glucose:NAD+ 6-oxidoreductase | H2O + UDP-D-glucose(2-) + 2 NAD(+) ⇌ 3 H(+) + 2 NADH(2-) + UDP-alpha-D-glucuronate(3-) | intracellular | 1.1.1.22 | Spro_2708 or MetaCyc_GI55_2767_MONOMER | -
D-Mannonate:NAD+ 5-oxidoreductase | H(+) + NADH(2-) + D-fructuronate ⇌ D-mannonate + NAD(+) | intracellular | 1.1.1.57 | Spro_3239 | -
D-mannonate hydro-lyase | H2O + 2-dehydro-3-deoxy-D-gluconate ⇌ D-mannonate | intracellular | 4.2.1.8 | Spro_3238 or MetaCyc_GI55_3303_MONOMER | -
ATP:D-xylulose 5-phosphotransferase | H(+) + D-xylulose 5-phosphate(2-) + ADP ⇌ ATP + D-Xylulose | intracellular | 2.7.1.17 | Spro_0097 | -
D-xylose aldose-ketose-isomerase | D-xylose ⇌ D-Xylulose | intracellular | 5.3.1.5 | Spro_0098 | -
UTP:alpha-D-glucose-1-phosphate uridylyltransferase | H(+) + diphosphate(3-) + UDP-D-glucose(2-) ⇌ H(+) + UTP (3-) + alpha-D-glucose 1-phosphate(2-) | intracellular | 2.7.7.9 | Spro_1581 or Spro_1582 or Spro_2709 or MetaCyc_GI55_1631_MONOMER or MetaCyc_GI55_1632_MONOMER or MetaCyc_GI55_2768_MONOMER | -
D-glucuronate aldose-ketose-isomerase | D-glucopyranuronate ⇌ D-fructuronate | intracellular | 5.3.1.12 | Spro_4321 | -
D-altronate hydro-lyase (2-dehydro-3-deoxy-D-gluconate-forming) | H2O + 2-dehydro-3-deoxy-D-gluconate ⇌ D-altronate | intracellular | 4.2.1.7 | Spro_4320 or MetaCyc_GI55_4406_MONOMER | -
D-Galacturonate aldose-ketose-isomerase | D-Tagaturonate ⇌ alpha-D-galacturonate | intracellular | 5.3.1.12 | Spro_4321 | -

Genes: Spro_4601, MetaCyc_GI55_2726_MONOMER, MetaCyc_GI55_4694_MONOMER, Spro_3937, MetaCyc_GI55_4021_MONOMER, Spro_3936, MetaCyc_GI55_4020_MONOMER, Spro_2243, Spro_2244, Spro_2644, Spro_3939, MetaCyc_GI55_2703_MONOMER, MetaCyc_GI55_4023_MONOMER, Spro_3938, MetaCyc_GI55_4022_MONOMER, Spro_0097, Spro_0098, Spro_1581, Spro_1582, Spro_2709, MetaCyc_GI55_1631_MONOMER, MetaCyc_GI55_1632_MONOMER, MetaCyc_GI55_2768_MONOMER, Spro_2708, MetaCyc_GI55_2767_MONOMER, Spro_4321, Spro_3239, Spro_3238, MetaCyc_GI55_3303_MONOMER, Spro_4320, MetaCyc_GI55_4406_MONOMER, Spro_3933, MetaCyc_GI55_4017_MONOMER, Spro_2410

Subsystem: Pentose and glucuronate interconversions